Phenazine biosynthesis - Streptomyces vinaceusdrappus
KEGG pathway svq00405
Organism: Streptomyces vinaceusdrappus (Prokaryotes > Bacteria > Actinomycetota > Streptomyces)
The steps and any description are KEGG's general ones. This genome's genes are matched to them by orthology.
Only part of this genome's gene assignments is listed here.
Class: Metabolism > Biosynthesis of other secondary metabolites

## Reactions
* Chorismate => Anthranilate. Chorismate + L-Glutamine <=> Anthranilate + Pyruvate + L-Glutamate (R00986, EC 4.1.3.27). Catalysed by anthranilate synthase component I: N6Q81_27980.
